Proteoglycans in cancer - Tupaia chinensis (Chinese tree shrew)
KEGG pathway tup05205
Organism: Tupaia chinensis (Chinese tree shrew) (Eukaryotes > Animals > Mammals > Scandentia)
Derived from the reference map by orthology, which does not show that the pathway is active here.
Class: Human Diseases > Cancer: overview

Many proteoglycans (PGs) in the tumor microenvironment have been shown to be key macromolecules that contribute to biology of various types of cancer including proliferation, adhesion, angiogenesis and metastasis, affecting tumor progress. The four main types of proteoglycans include hyaluronan (HA), which does not occur as a PG but in free form, heparan sulfate proteoglycans (HSPGs), chondroitin sulfate proteoglycans (CSPGs), dematan sulfate proteoglycans (DSPG) and keratan sulfate proteoglycans (KSPGs). Among these proteoglycans such as HA, acting with CD44, promotes tumor cell growth and migration, whereas other proteoglycans such as syndecans (-1~-4), glypican (-1, -3) and perlecan may interact with growth factors, cytokines, morphogens and enzymes through HS chains, also leading to tumor growth and invasion. In contrast, some of the small leucine-rich proteolgycans, such as decorin and lumican, can function as tumor repressors, and modulate the signaling pathways by the interaction of their core proteins and multiple receptors.

## Interactions and regulation (reference wiring, genes placed by orthology)
* Key: -> activation, -| inhibition, => induced expression, =| repressed expression, --- binding, -+- dissociation, ..> indirect effect, -/- lost interaction, ... state change.
* HPSE/HPSE2 ... SDC1
* SDC1 -> MAPK1/MAPK3 (phosphorylation, indirect effect)
* MAPK1/MAPK3 => MMP9; PLAU; PLAUR (indirect effect)
* MMP9 -| SDC1
* ERBB2 -> GRB2
* ERBB2 --- CD44
* CD44 -> VAV3/VAV2/VAV1
* CD44 --- Hyaluronic acid
* VAV3/VAV2/VAV1 -> RAC1
* GRB2 -> HRAS group (HRAS, KRAS, NRAS, RRAS, RRAS2, MRAS, 106734036 [RRAS2]) (indirect effect)
* HRAS group -> BRAF/RAF1/ARAF
* BRAF/RAF1/ARAF -> MAP2K1/MAP2K2 (phosphorylation)
* MAP2K1/MAP2K2 -> MAPK1/MAPK3 (phosphorylation)
* SRC -> HCLS1/CTTN (phosphorylation)
* COL1A1/COL1A2 -> ITGA2/ITGB1
* VTN -> ITGAV/ITGB3
* VTN --- Heparan sulfate
* Heparan sulfate --- ITGA2/ITGB1
* SDC1 -> ITGAV/ITGB3
* CD44 --- CDC42; IQGAP1
* IQGAP1 -> MAPK1/MAPK3
* MAPK1/MAPK3 phosphorylates ELK1 and ESR1
* ESR1 => CCND1
* ELK1 => CCND1
* CDC42 -> PAK1
* PAK1 --- FLNA; TIAM1
* TIAM1 -> RAC1
* RAC1 ..> PAK1
* the complex of CDC42 + IQGAP1 --- ACTB/ACTG1
* FN1 --- Heparan sulfate
* FN1 -> ITGAV/ITGB5
* Binding domain for HGF in heparin/heparan sulfate --- HGF
* HGF -> MET
* MET -> GAB1; GRB2
* BRAF/RAF1/ARAF -> MAPK1/MAPK3 (phosphorylation, indirect effect)
* GAB1 -> PIK3CD group (PIK3CD, PIK3CB, PIK3CA, PIK3R2, PIK3R3, PIK3R1, 106736453 [PIK3CA_B_D])
* PIK3CD group -> AKT2/AKT1/AKT3 (phosphorylation, indirect effect)
* CD44 -> TIAM1; ARHGEF1; ARHGEF12
* ARHGEF12 -> RHOA
* RHOA -> PLCE1
* PLCE1 ..> ITPR1/ITPR2/ITPR3
* ITPR1/ITPR2/ITPR3 -> CAMK2A group (CAMK2A, CAMK2D, CAMK2B, CAMK2G) (indirect effect)
* CAMK2A group phosphorylates FLNA
* ARHGEF1 --- RHOA
* RHOA --- ROCK1/ROCK2
* ROCK1/ROCK2 ..> ANK1/ANK2/ANK3
* ROCK1/ROCK2 -> GAB1; SLC9A1; PPP1CC group (PPP1CC, PPP1CB, PPP1CA, PPP1R12A, PPP1R12B, PPP1R12C, 102469176 [PPP1C]) (phosphorylation)
* ANK1/ANK2/ANK3 --- TIAM1
* FN1 -> ITGA5/ITGB1; SDC2
* SDC2 -> EZR; RDX; MSN
* EZR -> ACTB/ACTG1
* MSN -> ACTB/ACTG1
* RDX -> ACTB/ACTG1
* SDC1 -> WNT1
* WNT1 -> FZD2 group (FZD2, FZD3, FZD4, FZD5, FZD8, FZD6, FZD7, FZD1, FZD10, FZD9)
* FZD2 group -> CTNNB1 (indirect effect)
* CD44 --- ANK1/ANK2/ANK3
* ANK1/ANK2/ANK3 -> ITPR1/ITPR2/ITPR3
* CD44 --- NANOG; TWIST1/TWIST2
* TWIST1/TWIST2 => MIR10B-2/MIR10B-1 (indirect effect)
* MIR10B-2/MIR10B-1 -| HOXD10
* NANOG --- the complex of DDX5 + DROSHA; STAT3
* STAT3 => MIR21
* the complex of DDX5 + DROSHA -> MIR21
* FN1 --- Binding domain for FGF2 in heparin/heparan sulfate
* FN1 -> SDC4
* Binding domain for FGF2 in heparin/heparan sulfate --- FGF2
* FGF2 -> FGFR1
* FGFR1 -> FRS2; PLCG1/PLCG2
* PLCG1/PLCG2 -> PRKCA/PRKCB/PRKCG (indirect effect)
* FRS2 -> the complex of GRB2 + PTPN11/102498455 [PTPN11] (indirect effect)
* the complex of GRB2 + PTPN11/102498455 [PTPN11] -> SOS1/SOS2
* SOS1/SOS2 -> HRAS group
* HRAS group -> MAPK1/MAPK3 (phosphorylation, indirect effect)
* ITGA5/ITGB1 -> SRC
* SRC -> PTK2
* SDC4 -> PRKCA; NUDT16L1; PXN; PTK2
* the complex of EGFR + CAV1/CAV2/CAV3 ..> CD63
* Binding domain for FGF2 in heparin/heparan sulfate --- HBEGF
* FGFR1 -> MAPK1/MAPK3 (phosphorylation, indirect effect)
* HBEGF -> EGFR
* EGFR -> MAPK1/MAPK3 (phosphorylation, indirect effect)
* GPC1 -> HBEGF; FGF2
* DCN --- IGF1; EGFR; the complex of TLR2 + TLR4; ERBB2/ERBB3/ERBB4; MET
* DCN -| TGFB1
* IGF1 --- IGF1R
* IGF1R -> PIK3CD group (phosphorylation)
* PIK3CD group -> PDPK1 (indirect effect)
* AKT2/AKT1/AKT3 -> MTOR (indirect effect)
* MTOR -> RPS6KB1/RPS6KB2 (phosphorylation)
* RPS6KB1/RPS6KB2 -> the complex of EIF4B + RPS6 group (RPS6, 102471395 [RP-S6e], 106735751 [RP-S6e], 106735195 [RP-S6e])
* PDPK1 -> RPS6KB1/RPS6KB2 (indirect effect)
* EGFR -> CASP3/102487119 [CASP3]; MAPK1/MAPK3 (indirect effect)
* MAPK1/MAPK3 => CDKN1A (indirect effect)
* TGFB1 => MIR21 (indirect effect)
* MIR21 -| PDCD4
* ERBB2/ERBB3/ERBB4 -| CTNNB1; MYC; HIF1A (indirect effect)
* MYC => TFAP4
* TFAP4 -| CDKN1A
* CTNNB1 => VEGFA
* HIF1A => VEGFA
* the complex of TLR2 + TLR4 => PDCD4; TNF; IL12B (indirect effect)
* MET --- CBL
* CBL -| MYC; CTNNB1; HIF1A (indirect effect)
* CBL => TIMP3; THBS1 (indirect effect)
* THBS1 -| MMP2; MMP9
* MMP2 -| VEGFA
* VEGFA -| KDR
* MMP9 -| VEGFA
* TIMP3 -| MMP2; MMP9
* Heparan sulfate --- WNT1 group (WNT1, WNT2B, WNT2, WNT3A, WNT3, WNT4, WNT5A, WNT5B, WNT6, WNT7A, WNT7B, WNT8B, WNT8A, WNT9A, WNT9B, WNT10B, WNT10A, WNT11, WNT16)
* WNT1 group -> FZD2 group
* GPC3 -> IGF2; WNT1 group
* IGF2 -> IGF1R
* IGF1R -> MAPK1/MAPK3 (phosphorylation, indirect effect)
* SHH/IHH --- Heparan sulfate
* SHH/IHH -> GPC3
* SHH/IHH -+- PTCH1
* PTCH1 --- SMO
* LUM -> FASLG
* LUM -| MDM2; TGFB2
* FASLG -> FAS
* TGFB2 -> SMAD2 (phosphorylation, indirect effect)
* MDM2 -| TP53
* HSPG2 -> ITGA2/ITGB1; VEGFA
* HSPG2 ... HSPG2
* ITGA2/ITGB1 -> PTPN6; PRKACB/PRKACA
* PTPN6 -| KDR (dephosphorylation)
* PRKACB/PRKACA -> PTK2 (phosphorylation)
* PTK2 -> MAPK11 group (MAPK11, MAPK12, MAPK14, MAPK13)
* VEGFA -> KDR
* Heparan sulfate --- VEGFA

## Genes
* CD44 (102479674): CD44 molecule (Indian blood group) [K06256]
* SRC (102491807): SRC proto-oncogene, non-receptor tyrosine kinase [K05704; EC 2.7.10.2]
* HCLS1 (102497910): hematopoietic cell-specific Lyn substrate 1 [K06106]
* CTTN (102486767): cortactin [K06106]
* ERBB2 (102487164): erb-b2 receptor tyrosine kinase 2 [K05083; EC 2.7.10.1]
* GRB2 (102493080): growth factor receptor bound protein 2 [K04364]
* VAV3 (102488378): vav guanine nucleotide exchange factor 3 [K05730]
* VAV2 (102467864): vav guanine nucleotide exchange factor 2 [K05730]
* VAV1 (102485614): vav guanine nucleotide exchange factor 1 [K05730]
* HRAS (102493230): HRas proto-oncogene, GTPase [K02833]
* KRAS (102500069): KRAS proto-oncogene, GTPase [K07827]
* NRAS (102496534): neuroblastoma RAS viral oncogene homolog [K07828]
* RRAS (102491386): related RAS viral (r-ras) oncogene homolog [K07829]
* 106734036: Ras-related protein R-Ras2 [K07830]
* RRAS2 (102496329): ras-related protein R-Ras2 [K07830]
* MRAS (102468234): muscle RAS oncogene homolog [K07831]
* BRAF (102477389): B-Raf proto-oncogene, serine/threonine kinase [K04365; EC 2.7.11.1]
* RAF1 (102497488): Raf-1 proto-oncogene, serine/threonine kinase [K04366; EC 2.7.11.1]
* ARAF (102493239): A-Raf proto-oncogene, serine/threonine kinase [K08845; EC 2.7.11.1]
* MAP2K1 (102476496): mitogen-activated protein kinase kinase 1 [K04368; EC 2.7.12.2]
* MAP2K2 (102483700): mitogen-activated protein kinase kinase 2 [K04369; EC 2.7.12.2]
* MAPK1 (102496453): mitogen-activated protein kinase 1 [K04371; EC 2.7.11.24]
* MAPK3 (102483057): mitogen-activated protein kinase 3 [K04371; EC 2.7.11.24]
* RAC1 (102479102): ras-related C3 botulinum toxin substrate 1 (rho family, small GTP binding protein Rac1) [K04392]
* IQGAP1 (102471568): IQ motif containing GTPase activating protein 1 [K16848]
* CDC42 (102488344): cell division cycle 42 [K04393]
* ELK1 (102494763): ELK1, ETS transcription factor [K04375]
* ESR1 (102497715): estrogen receptor 1 [K08550]
* CCND1 (102490651): cyclin D1 [K04503]
* ACTB (102479926): actin beta [K05692]
* ACTG1 (102498431): actin gamma 1 [K05692]
* FLNA (102493536): filamin A [K04437]
* PAK1 (102495430): p21 (RAC1) activated kinase 1 [K04409; EC 2.7.11.1]
* TIAM1 (102500733): T-cell lymphoma invasion and metastasis 1 [K05731]
* ARHGEF1 (102484536): Rho guanine nucleotide exchange factor 1 [K12330]
* RHOA (102487039): ras homolog family member A [K04513]
* ROCK1 (102481136): Rho associated coiled-coil containing protein kinase 1 [K04514; EC 2.7.11.39]
* ROCK2 (102490242): Rho associated coiled-coil containing protein kinase 2 [K17388; EC 2.7.11.39]
* ANK1 (102479911): ankyrin-1-like [K10380]
* ANK2 (102487222): ankyrin 2 [K09255]
* ANK3 (102499860): ankyrin 3 [K09259]
* GAB1 (102497468): GRB2 associated binding protein 1 [K09593]
* PIK3CD (102500530): phosphatidylinositol-4,5-bisphosphate 3-kinase catalytic subunit delta [K00922; EC 2.7.1.153]
* PIK3CB (102502163): phosphatidylinositol-4,5-bisphosphate 3-kinase catalytic subunit beta [K00922; EC 2.7.1.153]
* PIK3CA (102483329): phosphatidylinositol 4,5-bisphosphate 3-kinase catalytic subunit alpha isoform [K00922; EC 2.7.1.153]
* 106736453: phosphatidylinositol 4,5-bisphosphate 3-kinase catalytic subunit alpha isoform-like [K00922; EC 2.7.1.153]
* PIK3R2 (102469401): phosphoinositide-3-kinase regulatory subunit 2 [K02649]
* PIK3R3 (102484444): phosphoinositide-3-kinase regulatory subunit 3 [K02649]
* PIK3R1 (102484500): phosphoinositide-3-kinase regulatory subunit 1 [K02649]
* AKT2 (102472172): AKT serine/threonine kinase 2 [K04456; EC 2.7.11.1]
* AKT1 (102492771): AKT serine/threonine kinase 1 [K04456; EC 2.7.11.1]
* AKT3 (102474297): AKT serine/threonine kinase 3 [K04456; EC 2.7.11.1]
* SLC9A1 (102501147): solute carrier family 9 member A1 [K05742]
* PPP1CC (102476316): protein phosphatase 1 catalytic subunit gamma [K06269; EC 3.1.3.16]
* PPP1CB (102496931): protein phosphatase 1 catalytic subunit beta [K06269; EC 3.1.3.16]
* 102469176: serine/threonine-protein phosphatase PP1-gamma catalytic subunit [K06269; EC 3.1.3.16]
* PPP1CA (102477186): protein phosphatase 1 catalytic subunit alpha [K06269; EC 3.1.3.16]
* PPP1R12A (102473894): protein phosphatase 1 regulatory subunit 12A [K06270]
* PPP1R12B (102500634): protein phosphatase 1 regulatory subunit 12B [K12329]
* PPP1R12C (102475906): protein phosphatase 1 regulatory subunit 12C [K17457]
* ARHGEF12 (102469549): Rho guanine nucleotide exchange factor 12 [K07532]
* PLCE1 (102499439): phospholipase C epsilon 1 [K05860; EC 3.1.4.11]
* ITPR1 (102473622): inositol 1,4,5-trisphosphate receptor type 1 [K04958]
* ITPR2 (102482868): inositol 1,4,5-trisphosphate receptor type 2 [K04959]
* ITPR3 (102475587): inositol 1,4,5-trisphosphate receptor type 3 [K04960]
* CAMK2A (102494625): calcium/calmodulin dependent protein kinase II alpha [K04515; EC 2.7.11.17]
* CAMK2D (102482912): calcium/calmodulin dependent protein kinase II delta [K04515; EC 2.7.11.17]
* CAMK2B (102472689): calcium/calmodulin dependent protein kinase II beta [K04515; EC 2.7.11.17]
* CAMK2G (102503259): calcium/calmodulin dependent protein kinase II gamma [K04515; EC 2.7.11.17]
* NANOG (102486970): Nanog homeobox [K10164]
* DDX5 (102503342): DEAD-box helicase 5 [K12823; EC 5.6.2.7]
* DROSHA (102499302): drosha ribonuclease III [K03685; EC 3.1.26.3]
* STAT3 (102492738): signal transducer and activator of transcription 3 [K04692]
* MIR21 (104796035): microRNA 21 [K16863]
* TWIST1 (102500466): twist family bHLH transcription factor 1 [K09069]
* TWIST2 (102474387): twist family bHLH transcription factor 2 [K09069]
* MIR10B-2 (104796030): microRNA 10b-2 [K16864]
* MIR10B-1 (104797526): microRNA 10b-1 [K16864]
* HOXD10 (102469298): homeobox D10 [K09295]
* DCN (102474976): decorin [K04660]
* IGF1 (102490248): insulin like growth factor 1 [K05459]
* IGF1R (102473496): insulin like growth factor 1 receptor [K05087; EC 2.7.10.1]
* MTOR (102485262): mechanistic target of rapamycin [K07203; EC 2.7.11.1]
* PDPK1 (102497633): 3-phosphoinositide dependent protein kinase 1 [K06276; EC 2.7.11.1]
* RPS6KB1 (102493152): ribosomal protein S6 kinase B1 [K04688; EC 2.7.11.1]
* RPS6KB2 (102475423): ribosomal protein S6 kinase B2 [K04688; EC 2.7.11.1]
* EIF4B (102500353): eukaryotic translation initiation factor 4B [K03258]
* RPS6 (102489392): ribosomal protein S6 [K02991]
* 102471395: small subunit ribosomal protein S6e [K02991]
* 106735751: small subunit ribosomal protein S6e [K02991]
* 106735195: small subunit ribosomal protein S6e [K02991]
* EGFR (102485304): epidermal growth factor receptor [K04361; EC 2.7.10.1]
* CAV1 (102486553): caveolin 1 [K06278]
* CAV2 (102486965): caveolin 2 [K12958]
* CAV3 (102481829): caveolin 3 [K12959]
* CD63 (102493522): CD63 molecule [K06497]
* CDKN1A (102490159): cyclin dependent kinase inhibitor 1A [K06625]
* 102487119: caspase-3-like [K02187; EC 3.4.22.56]
* CASP3 (102472926): caspase 3 [K02187; EC 3.4.22.56]
* TGFB1 (102488524): transforming growth factor beta 1 [K13375]
* TLR2 (102482498): toll like receptor 2 [K10159]
* TLR4 (102501464): toll like receptor 4 [K10160]
* PDCD4 (102491772): programmed cell death 4 [K16865]
* TNF (102497973): tumor necrosis factor [K03156]
* IL12B (102499876): interleukin 12B [K05425]
* ERBB3 (102468023): erb-b2 receptor tyrosine kinase 3 [K05084; EC 2.7.10.1]
* ERBB4 (102482008): erb-b2 receptor tyrosine kinase 4 [K05085; EC 2.7.10.1]
* MYC (102501999): v-myc avian myelocytomatosis viral oncogene homolog [K04377]
* CTNNB1 (102472740): catenin beta 1 [K02105]
* HIF1A (102486959): hypoxia inducible factor 1 alpha subunit [K08268]
* TFAP4 (102476108): transcription factor AP-4 [K09108]
* VEGFA (102499303): vascular endothelial growth factor A [K05448]
* KDR (102489981): kinase insert domain receptor [K05098; EC 2.7.10.1]
* MET (102485847): MET proto-oncogene, receptor tyrosine kinase [K05099; EC 2.7.10.1]
* CBL (102469580): Cbl proto-oncogene [K04707; EC 2.3.2.27]
* TIMP3 (102490502): TIMP metallopeptidase inhibitor 3 [K16866]
* THBS1 (102497602): thrombospondin 1 [K16857]
* MMP2 (102483061): matrix metallopeptidase 2 [K01398; EC 3.4.24.24]
* MMP9 (102487885): matrix metallopeptidase 9 [K01403; EC 3.4.24.35]
* LUM (102474556): lumican [K08122]
* FASLG (102502878): Fas ligand [K04389]
* FAS (102476587): Fas cell surface death receptor [K04390]
* MDM2 (102473924): MDM2 proto-oncogene [K06643; EC 2.3.2.27]
* TP53 (102503238): tumor protein p53 [K04451]
* TGFB2 (102500482): transforming growth factor beta 2 [K13376]
* SMAD2 (102499541): SMAD family member 2 [K04500]
* HPSE (102501533): heparanase [K07964; EC 3.2.1.166]
* HPSE2 (102495912): heparanase 2 (inactive) [K07965; EC 3.2.1.-]
* SDC1 (102496982): syndecan 1 [K06257]
* PLAU (102472140): plasminogen activator, urokinase [K01348; EC 3.4.21.73]
* PLAUR (102500504): plasminogen activator, urokinase receptor [K03985]
* COL1A1 (102469999): collagen type I alpha 1 chain [K06236]
* COL1A2 (102496034): collagen type I alpha 2 chain [K06236]
* ITGA2 (102476022): integrin subunit alpha 2 [K06481]
* ITGB1 (102489284): integrin subunit beta 1 [K05719]
* VTN (102487110): vitronectin [K06251]
* ITGAV (102469850): integrin subunit alpha V [K06487]
* ITGB3 (102486101): integrin subunit beta 3 [K06493]
* FN1 (102490245): fibronectin 1 [K05717]
* ITGB5 (102489381): integrin subunit beta 5 [K06588]
* HGF (102483689): hepatocyte growth factor [K05460]
* WNT1 (102499190): Wnt family member 1 [K03209]
* FZD7 (102492163): frizzled class receptor 7 [K02432]
* FZD1 (102499195): frizzled class receptor 1 [K02432]
* FZD2 (102479307): frizzled class receptor 2 [K02235]
* FZD3 (102474963): frizzled class receptor 3 [K02329]
* FZD4 (102491949): frizzled class receptor 4 [K02354]
* FZD5 (102475157): frizzled class receptor 5 [K02375]
* FZD8 (102487480): frizzled class receptor 8 [K02375]
* FZD6 (102492375): frizzled class receptor 6 [K02376]
* FZD10 (102479813): frizzled class receptor 10 [K02842]
* FZD9 (102481011): frizzled class receptor 9 [K02842]
* ITGA5 (102467775): integrin subunit alpha 5 [K06484]
* SDC2 (102499120): syndecan 2 [K16336]
* EZR (102490073): ezrin [K08007]
* RDX (102473546): radixin [K05762]
* MSN (102493334): moesin [K05763]
* SDC4 (102487577): syndecan 4 [K16338]
* FGF2 (102498637): fibroblast growth factor 2 [K18497]
* FGFR1 (102484087): fibroblast growth factor receptor 1 [K04362; EC 2.7.10.1]
* FRS2 (102468408): fibroblast growth factor receptor substrate 2 [K12461]
* PTPN11 (102485136): protein tyrosine phosphatase, non-receptor type 11 [K07293; EC 3.1.3.48]
* 102498455: tyrosine-protein phosphatase non-receptor type 11-like [K07293; EC 3.1.3.48]
* SOS1 (102494629): SOS Ras/Rac guanine nucleotide exchange factor 1 [K03099]
* SOS2 (102477222): SOS Ras/Rho guanine nucleotide exchange factor 2 [K03099]
* PLCG1 (102469651): phospholipase C gamma 1 [K01116; EC 3.1.4.11]
* PLCG2 (102483786): phospholipase C gamma 2 [K05859; EC 3.1.4.11]
* PRKCA (102495954): protein kinase C alpha [K02677; EC 2.7.11.13]
* PRKCB (102469271): protein kinase C beta [K19662; EC 2.7.11.13]
* PRKCG (102497204): protein kinase C gamma [K19663; EC 2.7.11.13]
* NUDT16L1 (102481869): nudix hydrolase 16 like 1 [K16867]
* PXN (102499461): paxillin [K05760]
* PTK2 (102483369): protein tyrosine kinase 2 [K05725; EC 2.7.10.2]
* HBEGF (102498262): heparin binding EGF like growth factor [K08523]
* GPC1 (102489090): glypican 1 [K08107]
* IGF2 (102481608): insulin like growth factor 2 [K13769]
* GPC3 (102489947): glypican 3 [K08109]
* WNT2B (102479831): Wnt family member 2B [K00182]
* WNT2 (102483867): Wnt family member 2 [K00182]
* WNT3A (102501628): Wnt family member 3A [K00312]
* WNT3 (102489001): Wnt family member 3 [K00312]
* WNT4 (102493340): Wnt family member 4 [K00408]
* WNT5A (102489573): Wnt family member 5A [K00444]
* WNT5B (102467720): Wnt family member 5B [K00444]
* WNT6 (102483667): Wnt family member 6 [K00445]
* WNT7A (102484353): Wnt family member 7A [K00572]
* WNT7B (102500004): Wnt family member 7B [K00572]
* WNT8B (102468229): Wnt family member 8B [K00714]
* WNT8A (102490209): Wnt family member 8A [K00714]
* WNT9A (102496226): Wnt family member 9A [K01064]
* WNT9B (102489417): Wnt family member 9B [K01064]
* WNT10B (102481567): Wnt family member 10B [K01357]
* WNT10A (102483253): Wnt family member 10A [K01357]
* WNT11 (102494826): Wnt family member 11 [K01384]
* WNT16 (102497530): Wnt family member 16 [K01558]
* SHH (102483981): sonic hedgehog [K11988]
* IHH (102481154): indian hedgehog [K11989]
* PTCH1 (102471693): patched 1 [K06225]
* SMO (102498407): smoothened, frizzled class receptor [K06226]
* HSPG2 (102493755): heparan sulfate proteoglycan 2 [K06255]
* 102475532: cathepsin L1 [K01365; EC 3.4.22.15]
* 102501936: cathepsin L1-like [K01365; EC 3.4.22.15]
* 102500813: cathepsin L1 [K01365; EC 3.4.22.15]
* 102491255: cruzipain-like [K01365; EC 3.4.22.15]
* 102490430: cathepsin L1 [K01365; EC 3.4.22.15]
* PRKACB (102502506): protein kinase cAMP-activated catalytic subunit beta [K04345; EC 2.7.11.11]
* PRKACA (102478525): protein kinase cAMP-activated catalytic subunit alpha [K04345; EC 2.7.11.11]
* MAPK11 (102487603): mitogen-activated protein kinase 11 [K04441; EC 2.7.11.24]
* MAPK12 (102501733): mitogen-activated protein kinase 12 [K04441; EC 2.7.11.24]
* MAPK14 (102495693): mitogen-activated protein kinase 14 [K04441; EC 2.7.11.24]
* MAPK13 (102481241): mitogen-activated protein kinase 13 [K04441; EC 2.7.11.24]
* PTPN6 (102488290): protein tyrosine phosphatase, non-receptor type 6 [K05697; EC 3.1.3.48]

## Compounds on the reference map, across all species
Dermatan sulfate; Keratan sulfate; Chondroitin sulfate; Heparan sulfate; Hyaluronic acid; Binding domain for FGF2 in heparin/heparan sulfate; Binding domain for HGF in heparin/heparan sulfate

## Related pathways
* MAPK signaling pathway; Calcium signaling pathway; HIF-1 signaling pathway; mTOR signaling pathway; PI3K-Akt signaling pathway; Apoptosis; Wnt signaling pathway; Hedgehog signaling pathway; TGF-beta signaling pathway; VEGF signaling pathway; Focal adhesion; Adherens junction; Regulation of actin cytoskeleton
